Steroid degradation - Bradyrhizobium oligotrophicum
KEGG pathway aol00984
Organism: Bradyrhizobium oligotrophicum (Prokaryotes > Bacteria > Alphaproteobacteria > Bradyrhizobium)
Projected from a reference pathway through KEGG orthologs, so not all of it need apply to this organism.
Class: Metabolism > Xenobiotics biodegradation and metabolism

## Reactions
* 3-[(3aS,4S,5R,7aS)-5-Hydroxy-7a-methyl-1-oxooctahydro-1H-inden-4-yl]-3-oxopropanoyl-CoA => Acetyl-CoA + (3aS,4S,5R,7aS)-5-Hydroxy-7a-methyl-1-oxooctahydro-1H-indene-4-carboxyl-CoA. 3-[(3aS,4S,5R,7aS)-5-Hydroxy-7a-methyl-1-oxooctahydro-1H-inden-4-yl]-3-oxopropanoyl-CoA + CoA <=> (3aS,4S,5R,7aS)-5-Hydroxy-7a-methyl-1-oxooctahydro-1H-indene-4-carboxyl-CoA + Acetyl-CoA (R13479, EC 2.3.1.16). Catalysed by acetyl-CoA acyltransferase: S58_66460, S58_66950.
* 9-Carboxy-6-methyl-3,7-dioxononanoyl-CoA => Acetyl-CoA + 7-Carboxy-4-methyl-5-oxoheptanoyl-CoA. 9-Carboxy-6-methyl-3,7-dioxononanoyl-CoA + CoA <=> 7-Carboxy-4-methyl-5-oxoheptanoyl-CoA + Acetyl-CoA (R13483, EC 2.3.1.16). Catalysed by acetyl-CoA acyltransferase: S58_66460, S58_66950.
* (25R)-3-Oxocholest-4-en-26-oyl-CoA <=> (25S)-3-Oxocholest-4-en-26-oyl-CoA (R13462, EC 5.1.99.4). Catalysed by alpha-methylacyl-CoA racemase: S58_05330.
* 3,24-Dioxocholest-4-en-26-oyl-CoA => Propanoyl-CoA + 3-Oxochol-4-en-24-oyl-CoA. 3,24-Dioxocholest-4-en-26-oyl-CoA + CoA <=> 3-Oxochol-4-en-24-oyl-CoA + Propanoyl-CoA (R13467, EC 2.3.1.16). Catalysed by acetyl-CoA acyltransferase: S58_66460, S58_66950.
* 3,22-Dioxochol-4-en-24-oyl-CoA => Acetyl-CoA + 3-Oxopregnene-20-carboxyl-CoA. 3,22-Dioxochol-4-en-24-oyl-CoA + CoA <=> 3-Oxopregnene-20-carboxyl-CoA + Acetyl-CoA (R13471, EC 2.3.1.16). Catalysed by acetyl-CoA acyltransferase: S58_66460, S58_66950.
